FMN biosynthesis in Malus domestica

Class: Cofactor biosynthesis. Proteins placed by automatic annotation (unreviewed entries).

Other members. Genes: DVH24_031103 (A0A498HDB7), DVH24_037593 (A0A498IX83), DVH24_006132 (A0A498J4J0)
